A KEGG organism pathway
Organism: Calothrix sp. NIES-2098 (Prokaryotes > Bacteria > Cyanobacteriota > Calothrix)
The steps and any description are KEGG's general ones. This genome's genes are matched to them by orthology.

## Reaction sequence 1 (genes listed for only part of it)
1) Sulfur-carrier protein => Adenylyl-[sulfur-carrier protein]. Reaction R07459. No gene is listed for this step.
2) Adenylyl-[sulfur-carrier protein] => Thiocarboxy-[sulfur-carrier protein]. Reaction R07461. No gene is listed for this step.
3) New starting compound: L-Tyrosine => Iminoglycine. Reaction R10246. No gene is listed for this step.
4) 1-Deoxy-D-xylulose 5-phosphate + Iminoglycine + Thiocarboxy-[sulfur-carrier protein] => 2-[(2R,5Z)-2-Carboxy-4-methylthiazol-5(2H)-ylidene]ethyl phosphate. 1-Deoxy-D-xylulose 5-phosphate + Iminoglycine + Thiocarboxy-[sulfur-carrier protein] <=> 2-[(2R,5Z)-2-Carboxy-4-methylthiazol-5(2H)-ylidene]ethyl phosphate + Sulfur-carrier protein + 2 H2O (R10247, EC 2.8.1.10). Catalysed by thiazole synthase: thiG (NIES2098_65730).
5) 2-[(2R,5Z)-2-Carboxy-4-methylthiazol-5(2H)-ylidene]ethyl phosphate => 2-(2-Carboxy-4-methylthiazol-5-yl)ethyl phosphate. Reaction R09977. No gene is listed for this step.
6) New starting compound: Aminoimidazole ribotide => 4-Amino-2-methyl-5-(phosphooxymethyl)pyrimidine. Aminoimidazole ribotide + S-Adenosyl-L-methionine <=> 4-Amino-2-methyl-5-(phosphooxymethyl)pyrimidine + 5'-Deoxyadenosine + L-Methionine + Formate + CO (R03472, EC 4.1.99.17). Catalysed by phosphomethylpyrimidine synthase: NIES2098_67100.
7) 4-Amino-2-methyl-5-(phosphooxymethyl)pyrimidine => 4-Amino-5-hydroxymethyl-2-methylpyrimidine diphosphate. ATP + 4-Amino-2-methyl-5-(phosphooxymethyl)pyrimidine <=> ADP + 4-Amino-5-hydroxymethyl-2-methylpyrimidine diphosphate (R04509, EC 2.7.4.7). Catalysed by hydroxymethylpyrimidine/phosphomethylpyrimidine kinase: NIES2098_67360.
8) 4-Amino-5-hydroxymethyl-2-methylpyrimidine diphosphate + 2-(2-Carboxy-4-methylthiazol-5-yl)ethyl phosphate => Thiamin monophosphate. 4-Amino-5-hydroxymethyl-2-methylpyrimidine diphosphate + 2-(2-Carboxy-4-methylthiazol-5-yl)ethyl phosphate <=> Thiamin monophosphate + Diphosphate + CO2 (R10712, EC 2.5.1.3). Catalysed by thiamine-phosphate pyrophosphorylase: NIES2098_01010.
9) Thiamin monophosphate => Thiamin diphosphate. ATP + Thiamin monophosphate <=> ADP + Thiamin diphosphate (R00617, EC 2.7.4.16). Catalysed by thiamine-monophosphate kinase: NIES2098_35440.

## Reaction sequence 2 (genes listed for only part of it)
1) 5-(2-Hydroxyethyl)-4-methylthiazole => 4-Methyl-5-(2-phosphooxyethyl)thiazole. Reaction R04448. No gene is listed for this step.
2) New starting compound: 4-Amino-5-hydroxymethyl-2-methylpyrimidine => 4-Amino-2-methyl-5-(phosphooxymethyl)pyrimidine. ATP + 4-Amino-5-hydroxymethyl-2-methylpyrimidine <=> ADP + 4-Amino-2-methyl-5-(phosphooxymethyl)pyrimidine (R03471, EC 2.7.1.49). Catalysed by hydroxymethylpyrimidine/phosphomethylpyrimidine kinase: NIES2098_67360.
3) 4-Amino-2-methyl-5-(phosphooxymethyl)pyrimidine => 4-Amino-5-hydroxymethyl-2-methylpyrimidine diphosphate. Reaction R04509 (NIES2098_67360), as in step 7 of reaction sequence 1.
4) 4-Amino-5-hydroxymethyl-2-methylpyrimidine diphosphate + 4-Methyl-5-(2-phosphooxyethyl)thiazole => Thiamin monophosphate. 4-Amino-5-hydroxymethyl-2-methylpyrimidine diphosphate + 4-Methyl-5-(2-phosphooxyethyl)thiazole <=> Diphosphate + Thiamin monophosphate (R03223, EC 2.5.1.3). Catalysed by thiamine-phosphate pyrophosphorylase: NIES2098_01010.

## Further reactions
* Thiamin monophosphate => Thiamine. Thiamin monophosphate + H2O <=> Thiamine + Orthophosphate (R02135, EC 3.1.3.100). Catalysed by ribosome biogenesis GTPase / thiamine phosphate phosphatase: NIES2098_19690, NIES2098_53260.
* Thiamin diphosphate => Thiamin monophosphate. Thiamin diphosphate + H2O <=> Thiamin monophosphate + Orthophosphate (R00615, EC 3.6.1.-). Catalysed by ribosome biogenesis GTPase / thiamine phosphate phosphatase: NIES2098_19690, NIES2098_53260.
* Thiamin diphosphate => Thiamin triphosphate. Thiamin diphosphate + ADP <=> Thiamin triphosphate + AMP (R11319, EC 2.7.4.3). Catalysed by adenylate kinase: NIES2098_39770, NIES2098_04220.
* Thiamine => 4-Amino-5-hydroxymethyl-2-methylpyrimidine + 5-(2-Hydroxyethyl)-4-methylthiazole. Thiamine + H2O <=> 4-Amino-5-hydroxymethyl-2-methylpyrimidine + 5-(2-Hydroxyethyl)-4-methylthiazole + H+ (R02133, EC 3.5.99.2). Catalysed by thiaminase (transcriptional activator TenA): NIES2098_59790.
* 4-Amino-5-aminomethyl-2-methylpyrimidine => 4-Amino-5-hydroxymethyl-2-methylpyrimidine. 4-Amino-5-aminomethyl-2-methylpyrimidine + H2O <=> 4-Amino-5-hydroxymethyl-2-methylpyrimidine + Ammonia (R09993, EC 3.5.99.2). Catalysed by thiaminase (transcriptional activator TenA): NIES2098_59790.
* D-Glyceraldehyde 3-phosphate + Pyruvate => 1-Deoxy-D-xylulose 5-phosphate. Pyruvate + D-Glyceraldehyde 3-phosphate <=> 1-Deoxy-D-xylulose 5-phosphate + CO2 (R05636, EC 2.2.1.7). Catalysed by 1-deoxy-D-xylulose-5-phosphate synthase: NIES2098_70060.
* [Enzyme]-cysteine + L-Cysteine => [Enzyme]-S-sulfanylcysteine. [Enzyme]-cysteine + L-Cysteine <=> [Enzyme]-S-sulfanylcysteine + L-Alanine (R07460, EC 2.8.1.7). Catalysed by cysteine desulfurase: nifS (NIES2098_33670), NIES2098_36920, NIES2098_42550, NIES2098_10400.

The pathway described above: Thiamine metabolism - Calothrix sp. NIES-2098
KEGG pathway caln00730
Class: Metabolism > Metabolism of cofactors and vitamins
